Pathway: Gastric acid secretion - Muntiacus reevesi (Reeves' muntjac)
KEGG pathway mree04971
Organism: Muntiacus reevesi (Reeves' muntjac) (Eukaryotes > Animals > Mammals > Artiodactyla)
Derived from the reference map by orthology, which does not show that the pathway is active here.
Class: Organismal Systems > Digestive system

Interactions and regulation (reference wiring, genes placed by orthology)
- Acetylcholine activates CHRM3.
- CHRM3 activates 136148660 [GNAQ].
- 136148660 [GNAQ] activates PLCB1 group (PLCB1, PLCB4, PLCB3, PLCB2).
- PLCB1 group activates D-myo-Inositol 1,4,5-trisphosphate.
- D-myo-Inositol 1,4,5-trisphosphate activates ITPR1/ITPR2/ITPR3.
- Diacylglycerol activates PLCB1 group and PRKCA/PRKCB/PRKCG.
- PRKCA/PRKCB/PRKCG activates EZR/136159251 [EZR] by phosphorylation.
- EZR/136159251 [EZR] binds ACTG1/ACTB.
- GAST activates CCKBR.
- CCKBR activates 136148660 [GNAQ].
- Calcium cation activates CALM3 group (CALM3, CALM2, CALML6, CALML4, CALM1, 136145676 [CALM], 136158488 [CALM], 136160686 [CALM]).
- CALM3 group activates CAMK2D group (CAMK2D, CAMK2A, CAMK2G, CAMK2B) and MYLK4 group (MYLK4, MYLK2, MYLK3, MYLK).
- SST activates SSTR2.
- SSTR2 activates GNAI3/GNAI2/GNAI1.
- GNAI3/GNAI2/GNAI1 inhibits ADCY1 group (ADCY1, ADCY2, ADCY3, ADCY4, ADCY5, ADCY6, ADCY7, ADCY8, ADCY9).
- ADCY1 group activates 3',5'-Cyclic AMP.
- 3',5'-Cyclic AMP activates PRKACB/PRKACA.
- 3',5'-Cyclic AMP indirectly activates KCNQ1 and KCNJ1 group (KCNJ1, KCNJ2, KCNJ10, KCNJ16).
- PRKACB/PRKACA activates EZR/136159251 [EZR] by phosphorylation.
- Histamine activates HRH2.
- HRH2 activates GNAS/136159457 [GNAS].
- GNAS/136159457 [GNAS] activates ADCY1 group.

Genes
- MYLK4 (136151533): myosin-light-chain kinase [K00907; EC 2.7.11.18]
- MYLK2 (136159496): myosin-light-chain kinase [K00907; EC 2.7.11.18]
- MYLK3 (136160951): myosin-light-chain kinase [K00907; EC 2.7.11.18]
- MYLK (136173662): myosin-light-chain kinase [K00907; EC 2.7.11.18]
- ATP1A1 (136147084): (RefSeq) sodium/potassium-transporting ATPase subunit alpha-1 [K01539; EC 7.2.2.13]
- ATP1A3 (136157507): (RefSeq) sodium/potassium-transporting ATPase subunit alpha-3 [K01539; EC 7.2.2.13]
- 136176907: sodium/potassium-transporting ATPase subunit alpha-2 [K01539; EC 7.2.2.13]
- ATP1A4 (136176912): (RefSeq) sodium/potassium-transporting ATPase subunit alpha-4 [K01539; EC 7.2.2.13]
- ATP1B2 (136149096): sodium/potassium-transporting ATPase subunit beta [K01540]
- ATP1B4 (136154154): sodium/potassium-transporting ATPase subunit beta [K01540]
- ATP1B1 (136168335): sodium/potassium-transporting ATPase subunit beta [K01540]
- ATP1B3 (136173267): sodium/potassium-transporting ATPase subunit beta [K01540]
- ATP4A (136161184): H+/K+-exchanging ATPase subunit alpha [K01542; EC 7.2.2.19]
- ATP4B (136144177): H+/K+-exchanging ATPase subunit beta [K01543; EC 7.2.2.19]
- 136145676: calmodulin-1-like [K02183]
- 136158488: calmodulin-like [K02183]
- 136160686: calmodulin-1-like [K02183]
- CALM3 (136161478): (RefSeq) calmodulin-3 [K02183]
- CALM2 (136164408): (RefSeq) calmodulin-2 isoform X1 [K02183]
- CALML6 (136169377): (RefSeq) LOW QUALITY PROTEIN: calmodulin-like protein 6 [K02183]
- CALML4 (136171819): (RefSeq) calmodulin-like protein 4 [K02183]
- CALM1 (136172483): (RefSeq) calmodulin-1 isoform X1 [K02183]
- PRKCA (136150080): classical protein kinase C alpha type [K02677; EC 2.7.11.13]
- CHRM3 (136159714): muscarinic acetylcholine receptor M3 [K04131]
- HRH2 (136171848): histamine receptor H2 [K04150]
- CCKBR (136174571): cholecystokinin B receptor [K04195]
- SSTR2 (136150228): somatostatin receptor 2 [K04218]
- PRKACB (136149744): protein kinase A [K04345; EC 2.7.11.11]
- PRKACA (136155647): protein kinase A [K04345; EC 2.7.11.11]
- CAMK2D (136147825): calcium/calmodulin-dependent protein kinase (CaM kinase) II [K04515; EC 2.7.11.17]
- CAMK2A (136156276): calcium/calmodulin-dependent protein kinase (CaM kinase) II [K04515; EC 2.7.11.17]
- CAMK2G (136159879): calcium/calmodulin-dependent protein kinase (CaM kinase) II [K04515; EC 2.7.11.17]
- CAMK2B (136170272): calcium/calmodulin-dependent protein kinase (CaM kinase) II [K04515; EC 2.7.11.17]
- GNAI3 (136147969): (RefSeq) guanine nucleotide-binding protein G(i) subunit alpha-3 [K04630]
- GNAI2 (136166807): (RefSeq) guanine nucleotide-binding protein G(i) subunit alpha-2 [K04630]
- GNAI1 (136171075): (RefSeq) guanine nucleotide-binding protein G(i) subunit alpha-1 [K04630]
- GNAS (136159455): (RefSeq) guanine nucleotide-binding protein G(s) subunit alpha isoforms XLas isoform X1 [K04632]
- 136159457: neuroendocrine secretory protein 55 [K04632]
- 136148660: guanine nucleotide-binding protein G(q) subunit alpha [K04634]
- KCNK2 (136169450): potassium channel subfamily K member 2 [K04913]
- KCNK10 (136171947): potassium channel subfamily K member 10 [K04920]
- KCNQ1 (136169847): potassium voltage-gated channel KQT-like subfamily member 1 [K04926]
- ITPR1 (136166665): inositol 1,4,5-triphosphate receptor type 1 [K04958]
- ITPR2 (136171442): inositol 1,4,5-triphosphate receptor type 2 [K04959]
- ITPR3 (136151886): inositol 1,4,5-triphosphate receptor type 3 [K04960]
- KCNJ1 (136169564): potassium inwardly-rectifying channel subfamily J member 1 [K04995]
- KCNJ2 (136149775): potassium inwardly-rectifying channel subfamily J member 2 [K04996]
- KCNJ10 (136176930): potassium inwardly-rectifying channel subfamily J member 10 [K05003]
- KCNJ16 (136149433): potassium inwardly-rectifying channel subfamily J member 16 [K05009]
- CFTR (136170312): cystic fibrosis transmembrane conductance regulator [K05031; EC 5.6.1.6]
- SST (136173674): somatostatin [K05237]
- ACTG1 (136149337): (RefSeq) actin, cytoplasmic 2 [K05692]
- ACTB (136160283): (RefSeq) actin, cytoplasmic 1 [K05692]
- SLC9A1 (136164751): solute carrier family 9 (sodium/hydrogen exchanger), member 1 [K05742]
- PLCB1 (136159066): phosphatidylinositol phospholipase C, beta [K05858; EC 3.1.4.11]
- PLCB4 (136159067): phosphatidylinositol phospholipase C, beta [K05858; EC 3.1.4.11]
- PLCB3 (136169686): phosphatidylinositol phospholipase C, beta [K05858; EC 3.1.4.11]
- PLCB2 (136171707): phosphatidylinositol phospholipase C, beta [K05858; EC 3.1.4.11]
- 136159251: ezrin [K08007]
- EZR (136165105): (RefSeq) ezrin isoform X1 [K08007]
- ADCY1 (136170758): adenylate cyclase 1 [K08041; EC 4.6.1.1]
- ADCY2 (136146346): adenylate cyclase 2 [K08042; EC 4.6.1.1]
- ADCY3 (136163880): adenylate cyclase 3 [K08043; EC 4.6.1.1]
- ADCY4 (136171924): adenylate cyclase 4 [K08044; EC 4.6.1.1]
- ADCY5 (136173235): adenylate cyclase 5 [K08045; EC 4.6.1.1]
- ADCY6 (136167174): adenylate cyclase 6 [K08046; EC 4.6.1.1]
- ADCY7 (136160968): adenylate cyclase 7 [K08047; EC 4.6.1.1]
- ADCY8 (136144946): adenylate cyclase 8 [K08048; EC 4.6.1.1]
- ADCY9 (136160490): adenylate cyclase 9 [K08049; EC 4.6.1.1]
- GAST (136149377): gastrin [K13768]
- SLC4A2 (136170880): solute carrier family 4 (anion exchanger), member 2 [K13855]
- SLC9A4 (136164046): solute carrier family 9 (sodium/hydrogen exchanger), member 4 [K13961]
- SLC26A7 (136144662): solute carrier family 26 (anion exchange transporter), member 7 [K13962]
- 136144813: carbonic anhydrase 2 [K18245; EC 4.2.1.1]
- PRKCB (136157384): classical protein kinase C beta type [K19662; EC 2.7.11.13]
- PRKCG (136158932): classical protein kinase C gamma type [K19663; EC 2.7.11.13]
